# Arginine and proline metabolism - Faecalibaculum rodentium
KEGG pathway fro00330
Organism: Faecalibaculum rodentium (Prokaryotes > Bacteria > other Bacillota > Faecalibaculum)
Genes are placed on KEGG's reference pathway by orthology. The organism may not use every step.
Class: Metabolism > Amino acid metabolism

## Proline biosynthesis, glutamate => proline (module M00015, complete in this genome)
Step 1: L-Glutamate => L-Glutamyl 5-phosphate. ATP + L-Glutamate <=> ADP + L-Glutamyl 5-phosphate (R00239, EC 2.7.2.11). Catalysed by glutamate 5-kinase: AALO17_27310.
Step 2: L-Glutamyl 5-phosphate => L-Glutamate 5-semialdehyde. L-Glutamate 5-semialdehyde + Orthophosphate + NADP+ <=> L-Glutamyl 5-phosphate + NADPH + H+ (R03313, EC 1.2.1.41). Catalysed by glutamate-5-semialdehyde dehydrogenase: AALO17_27300.
Step 3: L-Glutamate 5-semialdehyde <=> (S)-1-Pyrroline-5-carboxylate. L-Glutamate 5-semialdehyde <=> (S)-1-Pyrroline-5-carboxylate + H2O (R03314). Non-enzymatic.
Step 4: (S)-1-Pyrroline-5-carboxylate <=> L-Proline. L-Proline + NADP+ <=> (S)-1-Pyrroline-5-carboxylate + NADPH + H+ (R01251, EC 1.5.1.2). Catalysed by pyrroline-5-carboxylate reductase: AALO17_23120.

## Further reactions
- N4-Acetylaminobutanal => 4-Acetamidobutanoate. N4-Acetylaminobutanal + NAD+ + H2O <=> 4-Acetamidobutanoate + NADH + H+ (R05050, EC 1.2.1.3). Catalysed by aldehyde dehydrogenase (NAD+): AALO17_00770.
- (S)-1-Pyrroline-5-carboxylate <=> L-Proline. L-Proline + NAD+ <=> (S)-1-Pyrroline-5-carboxylate + NADH + H+ (R01248, EC 1.5.1.2). Catalysed by pyrroline-5-carboxylate reductase: AALO17_23120.
- 4-Aminobutyraldehyde => 4-Aminobutanoate. 4-Aminobutyraldehyde + NADP+ + H2O <=> 4-Aminobutanoate + NADPH + H+ (R01986, EC 1.2.1.3). Catalysed by aldehyde dehydrogenase (NAD+): AALO17_00770.
- 4-Aminobutyraldehyde => 4-Aminobutanoate. 4-Aminobutyraldehyde + NAD+ + H2O <=> 4-Aminobutanoate + NADH + H+ (R02549, EC 1.2.1.3). Catalysed by aldehyde dehydrogenase (NAD+): AALO17_00770.
- L-1-Pyrroline-3-hydroxy-5-carboxylate => Hydroxyproline. Hydroxyproline + NAD+ <=> L-1-Pyrroline-3-hydroxy-5-carboxylate + NADH + H+ (R03291, EC 1.5.1.2). Catalysed by pyrroline-5-carboxylate reductase: AALO17_23120.
- L-1-Pyrroline-3-hydroxy-5-carboxylate => Hydroxyproline. Hydroxyproline + NADP+ <=> L-1-Pyrroline-3-hydroxy-5-carboxylate + NADPH + H+ (R03293, EC 1.5.1.2). Catalysed by pyrroline-5-carboxylate reductase: AALO17_23120.

## Modules complete in this genome
- Proline biosynthesis, glutamate => proline (M00015)
